Reactions with no subsystem in Gluconobacter morbifer G707
Subsystem of EMBL GEMs Gluconobacter morbifer G707, a genome-scale metabolic model of Gluconobacter morbifer G707. It holds 6 reactions and 6 genes.

1. Glutaredoxin reductase, EC 1.8.4.2
   Glutaredoxin (oxidized) + 2 Reduced glutathione -> Glutaredoxin (reduced) + Oxidized glutathione  (cytosol)
   Genes: WP_008851254.1 or WP_008851444.1 or WP_008852890.1

2. SCYSSL
   2 Reduced glutathione + S-Sulfo-L-cysteine <-> L-Cysteine + Oxidized glutathione + H+ + Sulfite  (cytosol)

3. Biomass reaction
   0.000215957 10-Formyltetrahydrofolate + 0.497466 L-Alanine + 0.000215957 S-Adenosyl-L-methionine + 0.286451 L-Arginine + 0.233442 L-Asparagine + 0.233442 L-Aspartate + 52.4155 ATP + 0.00504062 Calcium + 0.00504062 Chloride + 0.000557809 CoA + 9.68419e-05 Co2+ + 0.129292 CTP + 0.000686609 Cu2+ + 0.0886878 L-Cysteine + 0.0253397 DATP + 0.0261638 DCTP + 0.0261638 DGTP + 0.0253397 DTTP + 0.000215957 FAD + 0.00650293 Fe2+ + 0.00756142 Fe3+ + 0.254849 L-Glutamine + 0.254849 L-Glutamate + 0.59329 Glycine + 0.208303 GTP + 47.0666 H2O + 0.0917461 L-Histidine + 0.281354 L-Isoleucine + 0.189029 Potassium + 0.436303 L-Leucine + 0.332324 L-Lysine + 0.148832 L-Methionine + 0.00840103 Magnesium + 0.000215957 5,10-Methylenetetrahydrofolate + 0.000669178 Mn2+ + 9.68419e-05 Menaquinol 8 + 0.00177318 NAD+ + 0.000432883 NADP+ + 0.179414 L-Phenylalanine + 0.214074 L-Proline + 0.000215957 Pyridoxal 5'-phosphate + 0.000215957 Riboflavin + 0.208977 L-Serine + 0.004201 Sulfate + 0.000215957 5,6,7,8-Tetrahydrofolate + 0.000215957 Thiamine diphosphate + 0.245675 L-Threonine + 0.0550478 L-Tryptophan + 0.133541 L-Tyrosine + 0.0968419 Undecaprenyl-diphospho-N-acetylmuramoyl-(N-acetylglucosamine)-L-ala-D-glu-meso-2,6-diaminopimeloyl-D-ala-D-ala + 0.139553 UTP + 0.409798 L-Valine + 0.000330231 Zinc -> 52.2462 ADP + 52.2462 H+ + 52.242 Phosphate + 0.749462 Diphosphate  (cytosol)

4. Phosphoglycerate kinase
   3-Phospho-D-glyceroyl phosphate + ADP <-> 3-Phospho-D-glycerate + ATP  (cytosol)
   Genes: WP_040509428.1

5. Phosphoglycerate mutase, EC 5.4.2.12
   3-Phospho-D-glycerate <-> D-Glycerate 2-phosphate  (cytosol)
   Genes: WP_008851993.1

6. Succinyldiaminopimelate transaminase, EC 2.6.1.17
   L-Glutamate + N-Succinyl-2-L-amino-6-oxoheptanedioate -> 2-Oxoglutarate + N-Succinyl-LL-2,6-diaminoheptanedioate  (cytosol)
   Genes: WP_008852792.1